Lipoprotein biosynthesis (N-acyl transfer) in Nitratireductor indicus C115

Class: Protein modification. Proteins placed by automatic annotation (unreviewed entries).

Member: apolipoprotein N-acyltransferase (EC 2.3.1.269). Genes: lnt (NA8A_00880, K2PT20)
  N-terminal S-1,2-diacyl-sn-glyceryl-L-cysteinyl-[lipoprotein] + a glycerophospholipid = N-acyl-S-1,2-diacyl-sn-glyceryl-L-cysteinyl-[lipoprotein] + a 2-acyl-sn-glycero-3-phospholipid + H(+) [RHEA:48228]
